MapMan bin: Lipid metabolism > glycerolipid biosynthesis > phosphatidylcholine > phospho-base N-methyltransferase
Species: Amborella trichopoda
Database: MapMan bin assignment (PLAZA 5.0)
Identifier: 5.2.5.1
Parent bin: Lipid metabolism > glycerolipid biosynthesis > phosphatidylcholine

Genes assigned to this bin (1):
- ATR0681G073
